Organism: Homo sapiens

Components:
- MRPL45 (UniProt A0A087X2D5)
- PTCD1 (Pentatricopeptide repeat-containing protein 1, mitochondrial, UniProt O75127)
- MRPL3 (Large ribosomal subunit protein uL3m, UniProt P09001)
- MRPL19 (Large ribosomal subunit protein bL19m, UniProt P49406)
- MRPS6 (Small ribosomal subunit protein bS6m, UniProt P82932)
- MRPL49 (Large ribosomal subunit protein mL49, UniProt Q13405)
- MRPL58 (Large ribosomal subunit protein mL62, UniProt Q14197)
- MRPL54 (Large ribosomal subunit protein mL54, UniProt Q6P161)
- MRPL14 (Large ribosomal subunit protein uL14m, UniProt Q6P1L8)
- MRPL21 (Large ribosomal subunit protein bL21m, UniProt Q7Z2W9)
- MRPL55 (Large ribosomal subunit protein mL55, UniProt Q7Z7F7)
- MRPL43 (Large ribosomal subunit protein mL43, UniProt Q8N983)
- MRPL24 (Large ribosomal subunit protein uL24m, UniProt Q96A35)
- MRPL38 (Large ribosomal subunit protein mL38, UniProt Q96DV4)
- MRPL57 (Large ribosomal subunit protein mL63, UniProt Q9BQC6)
- MRPL32 (Large ribosomal subunit protein bL32m, UniProt Q9BYC8)
- MRPL20 (Large ribosomal subunit protein bL20m, UniProt Q9BYC9)
- MRPL13 (Large ribosomal subunit protein uL13m, UniProt Q9BYD1)
- MRPL9 (Large ribosomal subunit protein bL9m, UniProt Q9BYD2)
- MRPL4 (Large ribosomal subunit protein uL4m, UniProt Q9BYD3)
- MRPL1 (Large ribosomal subunit protein uL1m, UniProt Q9BYD6)
- MRPL44 (Large ribosomal subunit protein mL44, UniProt Q9H9J2)
- MRPL40 (Large ribosomal subunit protein mL40, UniProt Q9NQ50)
- MRPL17 (Large ribosomal subunit protein bL17m, UniProt Q9NRX2)
- DDX28 (Probable ATP-dependent RNA helicase DDX28, UniProt Q9NUL7)
- MRPL22 (Large ribosomal subunit protein uL22m, UniProt Q9NWU5)
- MRPL39 (Large ribosomal subunit protein mL39, UniProt Q9NYK5)
- MRPL15 (Large ribosomal subunit protein uL15m, UniProt Q9P015)
- YARS2 (Tyrosine--tRNA ligase, mitochondrial, UniProt Q9Y2Z4)
- MRPL11 (Large ribosomal subunit protein uL11m, UniProt Q9Y3B7)

hu.MAP: huMAP3_04652.1
Evidence: machine learning method evidence used in automatic assertion (ECO:0008004)

Complex: Predicted complex DDX28-MRPL1-MRPL11-MRPL13 and others
Complex Portal accession: CPX-17985